A KEGG organism pathway
Organism: Lutibacter profundi (Prokaryotes > Bacteria > Bacteroidota > Lutibacter)
Genes are placed on KEGG's reference pathway by orthology. The organism may not use every step.

Reaction sequence 1 (genes listed for only part of it)
Step 1: L-Tyrosine <=> 3-(4-Hydroxyphenyl)pyruvate. L-Tyrosine + 2-Oxoglutarate <=> 3-(4-Hydroxyphenyl)pyruvate + L-Glutamate (R00734, EC 2.6.1.1, 2.6.1.9). Catalysed by aspartate aminotransferase: Lupro_03375, Lupro_06985; histidinol-phosphate aminotransferase: Lupro_02470.
Step 2: 3-(4-Hydroxyphenyl)pyruvate => Homogentisate. 3-(4-Hydroxyphenyl)pyruvate + Oxygen <=> Homogentisate + CO2 (R02521, EC 1.13.11.27). Catalysed by 4-hydroxyphenylpyruvate dioxygenase: Lupro_09575.
Step 3: Homogentisate => 4-Maleylacetoacetate. Homogentisate + Oxygen <=> 4-Maleylacetoacetate (R02519, EC 1.13.11.5). Catalysed by homogentisate 1,2-dioxygenase: Lupro_09580.
Step 4: 4-Maleylacetoacetate => 4-Fumarylacetoacetate. Reaction R03181. No gene is listed for this step.
Step 5: 4-Fumarylacetoacetate => Acetoacetate + Fumarate. Acetoacetate + Fumarate <=> 4-Fumarylacetoacetate + H2O (R01364, EC 3.7.1.2). Catalysed by fumarylacetoacetase: Lupro_01845.

Further reactions
* 3,4-Dihydroxy-L-phenylalanine => Dopamine. 3,4-Dihydroxy-L-phenylalanine <=> Dopamine + CO2 (R02080, EC 4.1.1.28). Catalysed by aromatic-L-amino-acid/L-tryptophan decarboxylase: Lupro_07925.
* L-Tyrosine <=> Phenol. L-Tyrosine + H2O <=> Phenol + Pyruvate + Ammonia (R00728, EC 4.1.99.2). Catalysed by tyrosine phenol-lyase: Lupro_11550.
* L-Tyrosine => Tyramine. L-Tyrosine <=> Tyramine + CO2 (R00736, EC 4.1.1.25, 4.1.1.28). Catalysed by aromatic-L-amino-acid/L-tryptophan decarboxylase: Lupro_07925; tyrosine decarboxylase / aspartate 1-decarboxylase: Lupro_07405.

Name of this pathway: Tyrosine metabolism - Lutibacter profundi
KEGG pathway lut00350
Class: Metabolism > Amino acid metabolism
